# Steroid biosynthesis - Chiloscyllium punctatum (brownbanded bambooshark)
KEGG pathway cpun00100
Organism: Chiloscyllium punctatum (brownbanded bambooshark) (Eukaryotes > Animals > other Vertebrates > Cartilaginous fishes)
Derived from the reference map by orthology, which does not show that the pathway is active here.
Class: Metabolism > Lipid metabolism

## Cholesterol biosynthesis, FPP => cholesterol (module M00101, partly present)
1) trans,trans-Farnesyl diphosphate => Presqualene diphosphate. 2 trans,trans-Farnesyl diphosphate <=> Diphosphate + Presqualene diphosphate (R00702, EC 2.5.1.21). Catalysed by farnesyl-diphosphate farnesyltransferase: fdft1 (140482666).
2) Presqualene diphosphate => Squalene. Presqualene diphosphate + NADPH + H+ <=> Diphosphate + Squalene + NADP+ (R02872, EC 2.5.1.21). Catalysed by farnesyl-diphosphate farnesyltransferase: fdft1.
3) Squalene => (S)-2,3-Epoxysqualene. Squalene + Oxygen + [Reduced NADPH---hemoprotein reductase] <=> (S)-2,3-Epoxysqualene + [Oxidized NADPH---hemoprotein reductase] + H2O (R02874, EC 1.14.14.17). Catalysed by squalene monooxygenase: sqlea (140477239).
4) (S)-2,3-Epoxysqualene <=> Lanosterol (R03199, EC 5.4.99.7). Catalysed by lanosterol synthase: lss (140481957).
5) Lanosterol => 4,4-Dimethyl-5alpha-cholesta-8,14,24-trien-3beta-ol. Lanosterol + 3 [Reduced NADPH---hemoprotein reductase] + 3 Oxygen <=> 4,4-Dimethyl-5alpha-cholesta-8,14,24-trien-3beta-ol + Formate + 3 [Oxidized NADPH---hemoprotein reductase] + 4 H2O (R05640, EC 1.14.14.154). Catalysed by sterol 14alpha-demethylase: cyp51a1 (140480645).
6) 4,4-Dimethyl-5alpha-cholesta-8,14,24-trien-3beta-ol => 14-Demethyllanosterol. 14-Demethyllanosterol + NADP+ <=> 4,4-Dimethyl-5alpha-cholesta-8,14,24-trien-3beta-ol + NADPH + H+ (R05639, EC 1.3.1.70). Catalysed by Delta14-sterol reductase: tm7sf2 (140457038); Delta14-sterol reductase (lamin-B receptor): lbr (140455582).
7) 14-Demethyllanosterol => 4alpha-Methylzymosterol-4-carboxylate. Reaction R07509. No gene is listed for this step.
8) 4alpha-Methylzymosterol-4-carboxylate => 3-Keto-4-methylzymosterol. 4alpha-Methylzymosterol-4-carboxylate + NADP+ <=> 3-Keto-4-methylzymosterol + NADPH + H+ + CO2 (R07494, EC 1.1.1.170). Catalysed by sterol-4alpha-carboxylate 3-dehydrogenase (decarboxylating): nsdhl (140495842).
9) 3-Keto-4-methylzymosterol => 4alpha-Methylzymosterol. Reaction R07495. No gene is listed for this step.
10) 4alpha-Methylzymosterol => 4alpha-Carboxy-5alpha-cholesta-8,24-dien-3beta-ol. Reaction R12403. No gene is listed for this step.
11) 4alpha-Carboxy-5alpha-cholesta-8,24-dien-3beta-ol => Zymosterone. 4alpha-Carboxy-5alpha-cholesta-8,24-dien-3beta-ol + NADP+ <=> Zymosterone + NADPH + H+ + CO2 (R12404, EC 1.1.1.170). Catalysed by sterol-4alpha-carboxylate 3-dehydrogenase (decarboxylating): nsdhl.
12) Zymosterone => Zymosterol. Reaction R12405. No gene is listed for this step.
13) Zymosterol <=> 5alpha-Cholest-8-en-3beta-ol. Zymosterol + NADPH + H+ <=> 5alpha-Cholest-8-en-3beta-ol + NADP+ (R07498, EC 1.3.1.72). Catalysed by Delta24-sterol reductase: dhcr24 (140479988).
14) 5alpha-Cholest-8-en-3beta-ol => Lathosterol. Reaction R03353. No gene is listed for this step.
15) Lathosterol => 7-Dehydrocholesterol. Lathosterol + 2 Ferrocytochrome b5 + Oxygen + 2 H+ <=> 7-Dehydrocholesterol + 2 Ferricytochrome b5 + 2 H2O (R07215, EC 1.14.19.20). Catalysed by Delta7-sterol 5-desaturase: sc5d (140494210).
16) 7-Dehydrocholesterol => Cholesterol. Cholesterol + NAD+ <=> 7-Dehydrocholesterol + NADH + H+ (R01451, EC 1.3.1.21). Catalysed by 7-dehydrocholesterol reductase: dhcr7 (140493841). Alternatively: Cholesterol + NADP+ <=> 7-Dehydrocholesterol + NADPH + H+ (R01456, EC 1.3.1.21). Catalysed by 7-dehydrocholesterol reductase: dhcr7.

## Further reactions
* Obtusifoliol => 4alpha-Methyl-5alpha-ergosta-8,14,24(28)-trien-3beta-ol. Obtusifoliol + 3 [Reduced NADPH---hemoprotein reductase] + 3 Oxygen <=> 4alpha-Methyl-5alpha-ergosta-8,14,24(28)-trien-3beta-ol + Formate + 3 [Oxidized NADPH---hemoprotein reductase] + 4 H2O (R05731, EC 1.14.14.154). Catalysed by sterol 14alpha-demethylase: cyp51a1.
* 4alpha-Methyl-5alpha-ergosta-8,14,24(28)-trien-3beta-ol => 4alpha-Methylfecosterol. 4alpha-Methyl-5alpha-ergosta-8,14,24(28)-trien-3beta-ol + NADPH + H+ <=> 4alpha-Methylfecosterol + NADP+ (R07483, EC 1.3.1.70). Catalysed by Delta14-sterol reductase: tm7sf2.
* Delta7-Avenasterol => 5-Dehydroavenasterol. Delta7-Avenasterol + 2 Ferrocytochrome b5 + Oxygen + 2 H+ <=> 5-Dehydroavenasterol + 2 Ferricytochrome b5 + 2 H2O (R07486, EC 1.14.19.20). Catalysed by Delta7-sterol 5-desaturase: sc5d.
* 5-Dehydroavenasterol <=> Isofucosterol (R07487, EC 1.3.1.21). Catalysed by 7-dehydrocholesterol reductase: dhcr7.
* Isofucosterol => beta-Sitosterol. Isofucosterol + NADPH + H+ <=> beta-Sitosterol + NADP+ (R07488, EC 1.3.1.-). Catalysed by Delta24-sterol reductase: dhcr24.
* Episterol => 5-Dehydroepisterol. Episterol + 2 Ferrocytochrome b5 + Oxygen + 2 H+ <=> 5-Dehydroepisterol + 2 Ferricytochrome b5 + 2 H2O (R07491, EC 1.14.19.20). Catalysed by Delta7-sterol 5-desaturase: sc5d.
* 5-Dehydroepisterol <=> 24-Methylenecholesterol (R07492, EC 1.3.1.21). Catalysed by 7-dehydrocholesterol reductase: dhcr7.
* 24-Methylenecholesterol => Campesterol. 24-Methylenecholesterol + NADPH + H+ <=> Campesterol + NADP+ (R07493, EC 1.3.1.-). Catalysed by Delta24-sterol reductase: dhcr24.
* Calcidiol => Calcitriol. Calcidiol + 2 Reduced adrenal ferredoxin + 2 H+ + Oxygen <=> Calcitriol + Oxidized adrenal ferredoxin + H2O (R03610, EC 1.14.15.18). Catalysed by calcidiol 1-monooxygenase (25-hydroxyvitamin D3 1alpha-hydroxylase): cyp27b1 (140471344).
* Episterol => 5,7,24(28)-Ergostatrienol. Episterol + 2 Ferrocytochrome b5 + Oxygen + 2 H+ <=> 5,7,24(28)-Ergostatrienol + 2 Ferricytochrome b5 + 2 H2O (R07505). Catalysed by Delta7-sterol 5-desaturase: sc5d.
* 24-Methylenecholesterol => 24-epi-Campesterol. 24-Methylenecholesterol + NADPH + H+ <=> 24-epi-Campesterol + NADP+ (R11096, EC 1.3.1.-). Catalysed by Delta24-sterol reductase: dhcr24.
* Lanosterol <=> 24,25-Dihydrolanosterol. Lanosterol + NADPH + H+ <=> 24,25-Dihydrolanosterol + NADP+ (R03689, EC 1.3.1.72). Catalysed by Delta24-sterol reductase: dhcr24.
* Lanosterol => 4,4-Dimethyl-5alpha-cholesta-8,14,24-trien-3beta-ol. Lanosterol + 6 Reduced ferredoxin + 6 H+ + 3 Oxygen <=> 4,4-Dimethyl-5alpha-cholesta-8,14,24-trien-3beta-ol + Formate + 6 Oxidized ferredoxin + 4 H2O (R12323, EC 1.14.15.36). Catalysed by sterol 14alpha-demethylase: cyp51a1.
* 14-Demethyllanosterol <=> 4,4-Dimethyl-5alpha-cholesta-8-en-3beta-ol. 14-Demethyllanosterol + NADPH + H+ <=> 4,4-Dimethyl-5alpha-cholesta-8-en-3beta-ol + NADP+ (R07499, EC 1.3.1.72). Catalysed by Delta24-sterol reductase: dhcr24.
* 7-Dehydrodesmosterol <=> 7-Dehydrocholesterol. 7-Dehydrodesmosterol + NADPH + H+ <=> 7-Dehydrocholesterol + NADP+ (R07507, EC 1.3.1.72). Catalysed by Delta24-sterol reductase: dhcr24.
* Lathosterol <=> 5alpha-Cholesta-7,24-dien-3beta-ol. Lathosterol + NADP+ <=> 5alpha-Cholesta-7,24-dien-3beta-ol + NADPH + H+ (R05703, EC 1.3.1.72). Catalysed by Delta24-sterol reductase: dhcr24.
* Cholesterol <=> Desmosterol. Cholesterol + NADP+ <=> Desmosterol + H+ + NADPH (R01457, EC 1.3.1.72). Catalysed by Delta24-sterol reductase: dhcr24.
* Cholesterol ester => Cholesterol. Cholesterol ester + H2O <=> Cholesterol + Fatty acid (R01462, EC 3.1.1.13). Catalysed by lysosomal acid lipase/cholesteryl ester hydrolase: lipf (140463608); bile salt-stimulated lipase: 140469306.
* Calcidiol => Secalciferol. Calcidiol + 2 Reduced adrenal ferredoxin + 2 H+ + Oxygen <=> Secalciferol + 2 Oxidized adrenal ferredoxin + H2O (R09516, EC 1.14.15.16). Catalysed by vitamin D3 24-hydroxylase: cyp24a1 (140462959).
* Calcitriol => Calcitetrol. Calcitriol + 2 Reduced adrenal ferredoxin + 2 H+ + Oxygen <=> Calcitetrol + 2 Oxidized adrenal ferredoxin + H2O (R09515, EC 1.14.15.16). Catalysed by vitamin D3 24-hydroxylase: cyp24a1.
